Myo-inositol biosynthesis in Nothoprocta pentlandii

Class: Polyol metabolism. Proteins placed by automatic annotation (unreviewed entries).

Sub-pathway: myo-inositol from D-glucose 6-phosphate
Step 1 of 2: inositol-3-phosphate synthase (EC 5.5.1.4). Genes: Isyna1a (NOTPEN_R14057, A0A7K7AEN1)
  D-glucose 6-phosphate = 1D-myo-inositol 3-phosphate [RHEA:10716]
Step 2 of 2: inositol-phosphate phosphatase (EC 3.1.3.25). Genes: Impa2 (NOTPEN_R04867, A0A7K7A5L5)
  a myo-inositol phosphate + H2O = myo-inositol + phosphate [RHEA:24056]

Not placed at a step:
Other members. Genes: Impa1 (NOTPEN_R07597, A0A7K6ZLM4)
